Lysine biosynthesis in Allobranchiibius GilTou73

Genome GCF_021391335.1 (Actinomycetota); 8 of 12 orthologous groups present.

- Asd, Aspartate-semialdehyde dehydrogenase (COG0136; EC 1.2.1.11): LVQ62_RS01690 (WP_233767594.1, 352 aa), LVQ62_RS01695 (WP_233767596.1, 352 aa)
- DapA, 4-hydroxy-tetrahydrodipicolinate synthase (COG0329; EC 4.3.3.7): LVQ62_RS09530 (WP_233761142.1, 295 aa)
- DapB, 4-hydroxy-tetrahydrodipicolinate reductase (COG0289; EC 1.17.1.8): LVQ62_RS09500 (WP_255696356.1, 248 aa)
- AbgB, N-acetyldiaminopimelate deacetylase (COG1473; EC 3.5.1.47): LVQ62_RS03640 (WP_233767634.1, 410 aa), LVQ62_RS06340 (WP_233766618.1, 434 aa), LVQ62_RS08170 (WP_233767704.1, 398 aa)
- DapF, Diaminopimelate epimerase (COG0253; EC 5.1.1.7): LVQ62_RS09720 (WP_233761206.1, 286 aa)
- LysA, Diaminopimelate decarboxylase (COG0019; EC 4.1.1.20): LVQ62_RS08495 (WP_233767450.1, 456 aa)
- ARO8, 2-aminoadipate aminotransferase (COG1167; EC 2.6.1.39): LVQ62_RS07110 (WP_233766942.1, 422 aa), LVQ62_RS10910 (WP_233761568.1, 476 aa)
- LysX, LysW-2-aminoadipate ligase (COG0189; EC 6.3.2.43): LVQ62_RS08800 (WP_233767528.1, 411 aa)
Not found in this genome: MetL1 (COG0527), DapD (COG2171), Lys2b (COG3320), Saccharopine reductase (COG1748)
